# Vesicle trafficking > post-Golgi trafficking > target membrane fusion > membrane fusion complexes > R-type SNARE longin components

Organism: Aegilops tauschii
Source: MapMan bin assignment (PLAZA 5.0)

Vesicle trafficking > post-Golgi trafficking > target membrane fusion > membrane fusion complexes > R-type SNARE longin components > VAMP7-group component (7):
AET4Gv20685400 AET5Gv20007700 AET5Gv21039900 AET6Gv20914900 AET7Gv20346000 AET7Gv20677000 AET7Gv20815800

Vesicle trafficking > post-Golgi trafficking > target membrane fusion > membrane fusion complexes > R-type SNARE longin components > YKT6-group component (1):
AET3Gv21202200

Vesicle trafficking > post-Golgi trafficking > target membrane fusion > membrane fusion complexes > R-type SNARE longin components > SEC22-group component (2):
- AET3Gv20358100
- AET5Gv20995500

Identifier: 22.3.5.1.5
Parent bin: Vesicle trafficking > post-Golgi trafficking > target membrane fusion > membrane fusion complexes
Child terms with annotated genes: Vesicle trafficking > post-Golgi trafficking > target membrane fusion > membrane fusion complexes > R-type SNARE longin components > VAMP7-group component (7); Vesicle trafficking > post-Golgi trafficking > target membrane fusion > membrane fusion complexes > R-type SNARE longin components > YKT6-group component (1); Vesicle trafficking > post-Golgi trafficking > target membrane fusion > membrane fusion complexes > R-type SNARE longin components > SEC22-group component (2)
